Carbapenem biosynthesis - Collinsella sp. zg1085
KEGG pathway coll00332
Organism: Collinsella sp. zg1085 (Prokaryotes > Bacteria > Actinomycetota > Collinsella)
Derived from the reference map by orthology, which does not show that the pathway is active here.
Class: Metabolism > Biosynthesis of other secondary metabolites

[Reactions]
* L-Glutamate => L-Glutamyl 5-phosphate. ATP + L-Glutamate <=> ADP + L-Glutamyl 5-phosphate (R00239, EC 2.7.2.11). Catalysed by glutamate 5-kinase: proB (KPC83_02680).
* L-Glutamyl 5-phosphate => L-Glutamate 5-semialdehyde. L-Glutamate 5-semialdehyde + Orthophosphate + NADP+ <=> L-Glutamyl 5-phosphate + NADPH + H+ (R03313, EC 1.2.1.41). Catalysed by glutamate-5-semialdehyde dehydrogenase: KPC83_03155.
